A KEGG organism pathway
Organism: Gimesia fumaroli (Prokaryotes > Bacteria > Planctomycetota > Gimesia)
Projected from a reference pathway through KEGG orthologs, so not all of it need apply to this organism.

Reaction sequence 1 (genes listed for only part of it)
1. UDP-N-acetyl-alpha-D-glucosamine => UDP-3-O-(3-hydroxytetradecanoyl)-N-acetylglucosamine. (3R)-3-Hydroxytetradecanoyl-[acyl-carrier protein] + UDP-N-acetyl-alpha-D-glucosamine <=> Acyl-carrier protein + UDP-3-O-(3-hydroxytetradecanoyl)-N-acetylglucosamine (R04567, EC 2.3.1.129). Catalysed by UDP-N-acetylglucosamine acyltransferase: lpxA (Enr17x_07850).
2. UDP-3-O-(3-hydroxytetradecanoyl)-N-acetylglucosamine => UDP-3-O-(3-hydroxytetradecanoyl)-D-glucosamine. UDP-3-O-(3-hydroxytetradecanoyl)-N-acetylglucosamine + H2O <=> UDP-3-O-(3-hydroxytetradecanoyl)-D-glucosamine + Acetate (R04587, EC 3.5.1.108). Catalysed by UDP-3-O-[3-hydroxymyristoyl] N-acetylglucosamine deacetylase: lpxC (Enr17x_07840).
3. UDP-3-O-(3-hydroxytetradecanoyl)-D-glucosamine => UDP-2,3-bis(3-hydroxytetradecanoyl)glucosamine. UDP-3-O-(3-hydroxytetradecanoyl)-D-glucosamine + (3R)-3-Hydroxytetradecanoyl-[acyl-carrier protein] <=> UDP-2,3-bis(3-hydroxytetradecanoyl)glucosamine + Acyl-carrier protein (R04550, EC 2.3.1.191). Catalysed by UDP-3-O-[3-hydroxymyristoyl] glucosamine N-acyltransferase: lpxD (Enr17x_12400).
4. UDP-2,3-bis(3-hydroxytetradecanoyl)glucosamine => Lipid X. UDP-2,3-bis(3-hydroxytetradecanoyl)glucosamine + H2O <=> UMP + Lipid X (R04549, EC 3.6.1.54). Catalysed by UDP-2,3-diacylglucosamine hydrolase: Enr17x_12390.
5. UDP-2,3-bis(3-hydroxytetradecanoyl)glucosamine + Lipid X => Lipid A disaccharide. UDP-2,3-bis(3-hydroxytetradecanoyl)glucosamine + Lipid X <=> UDP + Lipid A disaccharide (R04606, EC 2.4.1.182). Catalysed by lipid-A-disaccharide synthase: Enr17x_06160.
6. Lipid A disaccharide => 2,3,2'3'-Tetrakis(3-hydroxytetradecanoyl)-D-glucosaminyl-1,6-beta-D-glucosamine 1,4'-bisphosphate. ATP + Lipid A disaccharide <=> ADP + 2,3,2'3'-Tetrakis(3-hydroxytetradecanoyl)-D-glucosaminyl-1,6-beta-D-glucosamine 1,4'-bisphosphate (R04657, EC 2.7.1.130). Catalysed by tetraacyldisaccharide 4'-kinase: lpxK (Enr17x_06530).
7. 2,3,2'3'-Tetrakis(3-hydroxytetradecanoyl)-D-glucosaminyl-1,6-beta-D-glucosamine 1,4'-bisphosphate => 3-Deoxy-D-manno-octulosonyl-lipid IV(A). 2,3,2'3'-Tetrakis(3-hydroxytetradecanoyl)-D-glucosaminyl-1,6-beta-D-glucosamine 1,4'-bisphosphate + CMP-3-deoxy-D-manno-octulosonate <=> 3-Deoxy-D-manno-octulosonyl-lipid IV(A) + CMP (R04658, EC 2.4.99.12). Catalysed by 3-deoxy-D-manno-octulosonic-acid transferase: waaA (Enr17x_21840).
8. 3-Deoxy-D-manno-octulosonyl-lipid IV(A) => KDO2-lipid IVA. 3-Deoxy-D-manno-octulosonyl-lipid IV(A) + CMP-3-deoxy-D-manno-octulosonate <=> KDO2-lipid IVA + CMP (R05074, EC 2.4.99.13). Catalysed by 3-deoxy-D-manno-octulosonic-acid transferase: waaA.
9. KDO2-lipid IVA => Lauroyl-KDO2-lipid IV(A). Dodecanoyl-[acyl-carrier protein] + KDO2-lipid IVA <=> Lauroyl-KDO2-lipid IV(A) + Acyl-carrier protein (R05146, EC 2.3.1.241). Catalysed by Kdo2-lipid IVA lauroyltransferase/acyltransferase: htrB (Enr17x_11130).
10. Lauroyl-KDO2-lipid IV(A) => KDO2-lipid A. Reaction R05075. No gene is listed for this step.

Further reactions
- D-Arabinose 5-phosphate => 3-Deoxy-D-manno-octulosonate 8-phosphate. 3-Deoxy-D-manno-octulosonate 8-phosphate + Orthophosphate <=> Phosphoenolpyruvate + D-Arabinose 5-phosphate + H2O (R03254, EC 2.5.1.55). Catalysed by 2-dehydro-3-deoxyphosphooctonate aldolase (KDO 8-P synthase): kdsA (Enr17x_49510).
- 3-Deoxy-D-manno-octulosonate => CMP-3-deoxy-D-manno-octulosonate. CTP + 3-Deoxy-D-manno-octulosonate <=> Diphosphate + CMP-3-deoxy-D-manno-octulosonate (R03351, EC 2.7.7.38). Catalysed by 3-deoxy-manno-octulosonate cytidylyltransferase (CMP-KDO synthetase): kpsU (Enr17x_34930).
- Sedoheptulose 7-phosphate <=> D-glycero-beta-D-manno-Heptose 7-phosphate (R05645, EC 5.3.1.28). Catalysed by D-sedoheptulose 7-phosphate isomerase: gmhA (Enr17x_11590).
- D-glycero-beta-D-manno-Heptose 7-phosphate => D-glycero-beta-D-manno-Heptose 1,7-bisphosphate. ATP + D-glycero-beta-D-manno-Heptose 7-phosphate <=> ADP + D-glycero-beta-D-manno-Heptose 1,7-bisphosphate (R05646, EC 2.7.1.167). Catalysed by D-beta-D-heptose 7-phosphate kinase / D-beta-D-heptose 1-phosphate adenosyltransferase: hldE (Enr17x_08130).
- D-glycero-beta-D-manno-Heptose 1,7-bisphosphate => D-glycero-beta-D-manno-Heptose 1-phosphate. D-glycero-beta-D-manno-Heptose 1,7-bisphosphate + H2O <=> D-glycero-beta-D-manno-Heptose 1-phosphate + Orthophosphate (R05647, EC 3.1.3.82). Catalysed by D-glycero-D-manno-heptose 1,7-bisphosphate phosphatase: gmhB (Enr17x_11580).
- D-glycero-beta-D-manno-Heptose 1-phosphate => ADP-D-glycero-beta-D-manno-heptose. ATP + D-glycero-beta-D-manno-Heptose 1-phosphate <=> Diphosphate + ADP-D-glycero-beta-D-manno-heptose (R05644, EC 2.7.7.70). Catalysed by D-beta-D-heptose 7-phosphate kinase / D-beta-D-heptose 1-phosphate adenosyltransferase: hldE.
- Sedoheptulose 7-phosphate <=> D-glycero-alpha-D-manno-Heptose 7-phosphate (R09769, EC 5.3.1.28). Catalysed by D-sedoheptulose 7-phosphate isomerase: gmhA.
- D-glycero-alpha-D-manno-Heptose 1,7-bisphosphate => D-glycero-alpha-D-manno-Heptose 1-phosphate. D-glycero-alpha-D-manno-Heptose 1,7-bisphosphate + H2O <=> D-glycero-alpha-D-manno-Heptose 1-phosphate + Orthophosphate (R09771, EC 3.1.3.83). Catalysed by D-glycero-D-manno-heptose 1,7-bisphosphate phosphatase: gmhB.
- Octadecanoyl-[acyl-carrier protein] + H. pylori KDO2-lipid IVA <=> Stearoyl-KDO2-lipid IVA + Acyl-carrier protein (R12193, EC 2.3.1.-). Catalysed by Kdo2-lipid IVA lauroyltransferase/acyltransferase: htrB.
- D-Arabinose 5-phosphate <=> D-Ribulose 5-phosphate (R01530, EC 5.3.1.13). Catalysed by arabinose-5-phosphate isomerase: kdsD (Enr17x_01640).
- 3-Deoxy-D-manno-octulosonyl-lipid IV(A) + CMP-3-deoxy-D-manno-octulosonate <=> Di[3-deoxy-D-manno-octulosonyl]-lipid IV(A) + CMP (R06285, EC 2.4.99.13). Catalysed by 3-deoxy-D-manno-octulosonic-acid transferase: waaA.

Other genes on the map
- rfaF (Enr17x_08140): ADP-heptose--LPS heptosyltransferase 2 [K02843; EC 2.4.99.24]

This pathway is Lipopolysaccharide biosynthesis - Gimesia fumaroli.
KEGG pathway gfm00540
Class: Metabolism > Glycan biosynthesis and metabolism
